Pathway: Naphthalene degradation - Planococcus antarcticus
KEGG pathway pana00626
Organism: Planococcus antarcticus (Prokaryotes > Bacteria > Bacilli > Planococcus)
Projected from a reference pathway through KEGG orthologs, so not all of it need apply to this organism.
Class: Metabolism > Xenobiotics biodegradation and metabolism

Reactions
- 1-Hydroxymethylnaphthalene => 1-Naphthaldehyde. 1-Hydroxymethylnaphthalene + NAD+ <=> 1-Naphthaldehyde + NADH + H+ (R06917, EC 1.1.1.1). Catalysed by S-(hydroxymethyl)glutathione dehydrogenase / alcohol dehydrogenase: BBH88_06395.
- (2-Naphthyl)methanol => 2-Naphthaldehyde. (2-Naphthyl)methanol + NAD+ <=> 2-Naphthaldehyde + NADH + H+ (R06927, EC 1.1.1.1). Catalysed by S-(hydroxymethyl)glutathione dehydrogenase / alcohol dehydrogenase: BBH88_06395.
